2-deoxy-D-ribose 1-phosphate degradation in Pseudomonas kairouanensis

Class: Carbohydrate degradation. Proteins placed by automatic annotation (unreviewed entries).

Sub-pathway: D-glyceraldehyde 3-phosphate and acetaldehyde from 2-deoxy-alpha-D-ribose 1-phosphate
Step 2 of 2: deoxyribose-phosphate aldolase (EC 4.1.2.4). Genes: deoC (DYL59_18150, A0A4Z0AM77)
  2-deoxy-D-ribose 5-phosphate = D-glyceraldehyde 3-phosphate + acetaldehyde [RHEA:12821]
